Molybdopterin biosynthesis in candidate division MSBL1 archaeon SCGC-AAA259E19

Class: Cofactor biosynthesis. Proteins placed by automatic annotation (unreviewed entries).

Other members. Genes: AKJ65_08275 (A0A133UCJ5)
